NAD(+) biosynthesis in Roseovarius bejariae

Class: Cofactor biosynthesis. Proteins placed by automatic annotation (unreviewed entries).

Sub-pathway: nicotinate D-ribonucleotide from nicotinate
Step 1 of 1: nicotinate phosphoribosyltransferase (EC 6.3.4.21). Genes: pncB (FDP25_08090, A0A844CPH9)
  5-phospho-alpha-D-ribose 1-diphosphate + nicotinate + ATP + H2O = nicotinate beta-D-ribonucleotide + ADP + phosphate + diphosphate [RHEA:36163]

Sub-pathway: deamido-NAD(+) from nicotinate D-ribonucleotide
Step 1 of 1: nicotinate-nucleotide adenylyltransferase (EC 2.7.7.18). Genes: nadD (FDP25_07475, A0A844CTD7)
  nicotinate beta-D-ribonucleotide + ATP + H(+) = deamido-NAD(+) + diphosphate [RHEA:22860]

Sub-pathway: NAD(+) from deamido-NAD(+) (L-Gln route)
Step 1 of 1: NAD(+) synthase (glutamine-hydrolyzing) (EC 6.3.5.1). Genes: nadE (FDP25_11095, A0A844D2A5)
  deamido-NAD(+) + L-glutamine + ATP + H2O = L-glutamate + AMP + diphosphate + NAD(+) + H(+) [RHEA:24384]

Sub-pathway: quinolinate from L-kynurenine
Step 2 of 3: kynureninase (EC 3.7.1.3). Genes: kynU (FDP25_14925, A0A844CQ50)
  3-hydroxy-L-kynurenine + H2O = 3-hydroxyanthranilate + L-alanine + H(+) [RHEA:25143]
  L-kynurenine + H2O = anthranilate + L-alanine + H(+) [RHEA:16813]
